Aeromonas_bestiarum_S9_bc9_testmultiplegenomes (TheMEMOLab/SalmonMicrobialGenomeAtlas_SMGA): Valine, leucine and isoleucine degradation
Organism: Aeromonas bestiarum
17 reactions and 18 genes.
The model file names no subsystems; reactions are grouped by the subsystem or pathway that their identifiers have in BiGG, VMH, KEGG or MetaCyc, so a group may be only a fragment of its pathway.

- Acetyl-CoA + Propanoyl-CoA <=> CoA + 2-Methyl-3-acetoacetyl-CoA in the cytosol. acetyl CoA propanoyl CoA 2 C acetyltransferase (EC 2.3.1.16, 2.3.1.9), encoded by Aeromonas_bestiarum_S9_bc9__testmultiplegenomes.RAST.CDS.1478 or Aeromonas_bestiarum_S9_bc9__testmultiplegenomes.RAST.CDS.1466 or Aeromonas_bestiarum_S9_bc9__testmultiplegenomes.RAST.CDS.3735.
- NAD+ + (S)-3-Hydroxy-2-methylbutyryl-CoA <=> H+ + NADH + 2-Methyl-3-acetoacetyl-CoA in the cytosol. 2S 3S 3 hydroxy 2 methylbutanoyl CoA NAD plus oxidoreductase (EC 1.1.1.178, 1.1.1.35), encoded by Aeromonas_bestiarum_S9_bc9__testmultiplegenomes.RAST.CDS.1465 or Aeromonas_bestiarum_S9_bc9__testmultiplegenomes.RAST.CDS.3736.
- 2-Oxoglutarate + L-Leucine <=> L-Glutamate + 4-Methyl-2-oxopentanoate in the cytosol. L Leucine 2 oxoglutarate aminotransferase (EC 2.6.1.42, 2.6.1.6, 2.6.1.67), encoded by Aeromonas_bestiarum_S9_bc9__testmultiplegenomes.RAST.CDS.3780.
- H+ + Thiamine diphosphate + 4-Methyl-2-oxopentanoate => CO2 + 3-Methyl-1-hydroxybutyl-TPP in the cytosol. R07601 (EC 1.2.4.4), encoded by Aeromonas_bestiarum_S9_bc9__testmultiplegenomes.RAST.CDS.611 and Aeromonas_bestiarum_S9_bc9__testmultiplegenomes.RAST.CDS.613.
- 2-Oxoglutarate + L-Valine <=> L-Glutamate + 3-Methyl-2-oxobutanoate in the cytosol. L Valine 2 oxoglutarate aminotransferase (EC 2.6.1.42, 2.6.1.6), encoded by Aeromonas_bestiarum_S9_bc9__testmultiplegenomes.RAST.CDS.3780.
- H+ + Thiamine diphosphate + 3-Methyl-2-oxobutanoate => CO2 + 2m1hptpp in the cytosol. R07599 (EC 1.2.4.4), encoded by Aeromonas_bestiarum_S9_bc9__testmultiplegenomes.RAST.CDS.613 and Aeromonas_bestiarum_S9_bc9__testmultiplegenomes.RAST.CDS.611.
- Lipoamide + 2m1hptpp <=> Thiamine diphosphate + S-(2-Methylpropanoyl)-dihydrolipoamide in the cytosol. R07600 (EC 1.2.4.4), encoded by Aeromonas_bestiarum_S9_bc9__testmultiplegenomes.RAST.CDS.611 and Aeromonas_bestiarum_S9_bc9__testmultiplegenomes.RAST.CDS.613.
- Dihydrolipoamide + Isobutyryl-CoA <=> CoA + S-(2-Methylpropanoyl)-dihydrolipoamide in the cytosol. 2 methylpropanoyl CoA enzyme N6 dihydrolipoyllysine S 2 methylpropanoyltransferase (EC 2.3.1.168), encoded by Aeromonas_bestiarum_S9_bc9__testmultiplegenomes.RAST.CDS.614.
- H+ + Thiamine diphosphate + (S)-3-Methyl-2-oxopentanoate => CO2 + 2m1hbtpp in the cytosol. R07603 (EC 1.2.4.4), encoded by Aeromonas_bestiarum_S9_bc9__testmultiplegenomes.RAST.CDS.611 and Aeromonas_bestiarum_S9_bc9__testmultiplegenomes.RAST.CDS.613.
- 2-Oxoglutarate + L-Isoleucine <=> L-Glutamate + (S)-3-Methyl-2-oxopentanoate in the cytosol. L Isoleucine 2 oxoglutarate aminotransferase (EC 2.6.1.42), encoded by Aeromonas_bestiarum_S9_bc9__testmultiplegenomes.RAST.CDS.3780.
- Hydroxymethylglutaryl CoA <=> H2O + 3-Methylglutaconyl-CoA in the cytosol. S 3 Hydroxy 3 methylglutaryl CoA hydro lyase trans 3 methylglutaconyl CoA forming (EC 4.2.1.18), encoded by Aeromonas_bestiarum_S9_bc9__testmultiplegenomes.RAST.CDS.1551.
- FADH2 + 3-Methylbut-2-enoyl-CoA => H+ + FAD + Isovaleryl-CoA in the cytosol. 3 methylbutanoyl CoA acceptor 2 3 oxidoreductase (EC 1.3.8.4, 1.3.99.10, 1.3.99.3), encoded by Aeromonas_bestiarum_S9_bc9__testmultiplegenomes.RAST.CDS.1549.
- ATP + Bicarbonate + 3-Methylbut-2-enoyl-CoA => H+ + ADP + Phosphate + 3-Methylglutaconyl-CoA in the cytosol. 3 Methylcrotonoyl CoA carbon dioxide ligase ADP forming (EC 6.4.1.4), encoded by Aeromonas_bestiarum_S9_bc9__testmultiplegenomes.RAST.CDS.1553 or Aeromonas_bestiarum_S9_bc9__testmultiplegenomes.RAST.CDS.1550.
- L-Alanine + 2-Methyl-3-oxopropanoate <=> Pyruvate + 3aib_L in the cytosol. L Alanine 3 oxopropanoate aminotransferase (EC 2.6.1.18), encoded by Aeromonas_bestiarum_S9_bc9__testmultiplegenomes.RAST.CDS.3460 or Aeromonas_bestiarum_S9_bc9__testmultiplegenomes.RAST.CDS.3809.
- (S)-3-Hydroxy-2-methylbutyryl-CoA <=> H2O + Trans-2-Methylbut-2-enoyl-CoA in the cytosol. 2S 3S 3 Hydroxy 2 methylbutanoyl CoA hydro liase (EC 4.2.1.17), encoded by Aeromonas_bestiarum_S9_bc9__testmultiplegenomes.RAST.CDS.1562 or Aeromonas_bestiarum_S9_bc9__testmultiplegenomes.RAST.CDS.3736 or Aeromonas_bestiarum_S9_bc9__testmultiplegenomes.RAST.CDS.4333 or Aeromonas_bestiarum_S9_bc9__testmultiplegenomes.RAST.CDS.1465.
- H2O + 2-Methylprop-2-enoyl-CoA <=> (S)-3-Hydroxyisobutyryl-CoA in the cytosol. S 3 Hydroxyisobutyryl CoA hydro lyase (EC 4.2.1.17), encoded by Aeromonas_bestiarum_S9_bc9__testmultiplegenomes.RAST.CDS.1465 or Aeromonas_bestiarum_S9_bc9__testmultiplegenomes.RAST.CDS.4333 or Aeromonas_bestiarum_S9_bc9__testmultiplegenomes.RAST.CDS.3736 or Aeromonas_bestiarum_S9_bc9__testmultiplegenomes.RAST.CDS.1562.
- H2O + (S)-3-Hydroxyisobutyryl-CoA => H+ + CoA + 3-Hydroxy-2-methylpropanoate in the cytosol. S 3 Hydroxyisobutyryl CoA hydrolase (EC 3.1.2.4), encoded by Aeromonas_bestiarum_S9_bc9__testmultiplegenomes.RAST.CDS.1545.